Nitrotoluene degradation - Methanogenium sp. S4BF
KEGG pathway mesb00633
Organism: Methanogenium sp. S4BF (Prokaryotes > Archaea > Methanobacteriota > Methanogenium)
Derived from the reference map by orthology, which does not show that the pathway is active here.
Class: Metabolism > Xenobiotics biodegradation and metabolism

Reactions:
  2,4-Diamino-6-nitrotoluene <=> 2,4-Diamino-6-hydroxylaminotoluene (R08034, EC 1.2.7.1, 1.2.7.4). Catalysed by pyruvate ferredoxin oxidoreductase alpha subunit: porA (L1S32_00375), porA (L1S32_11360); pyruvate ferredoxin oxidoreductase beta subunit: L1S32_00370, L1S32_11365; pyruvate ferredoxin oxidoreductase delta subunit: L1S32_00380, L1S32_11350; pyruvate ferredoxin oxidoreductase gamma subunit: L1S32_00385, L1S32_11355; anaerobic carbon-monoxide dehydrogenase catalytic subunit: cooS (L1S32_10345), cooS (L1S32_11700).

Compounds on the reference map, across all species:
4-Cresol; (S)-Methylmalonate semialdehyde; 2,4-Dinitrotoluene; 2,4-Diaminotoluene; Trinitrotoluene; 4-Hydroxylamino-2,6-dinitrotoluene; 2-Hydroxylamino-4,6-dinitrotoluene; 4-Amino-2,6-dinitrotoluene; 2-Amino-4,6-dinitrotoluene; 2,4-Diamino-6-nitrotoluene; 2,6-Diamino-4-nitrotoluene; 2-Amino-4-nitrotoluene; 2,4-Diamino-6-hydroxylaminotoluene; 2,4,6-Triaminotoluene; 2,4,6-Trihydroxytoluene; 2,4-Dihydroxylamino-6-nitrotoluene; 4-Amino-2-hydroxylamino-6-nitrotoluene; 4,4',6,6'-Tetranitro-2,2'-azoxytoluene; 2,4',6,6'-Tetranitro-2',4-azoxytoluene; 2,2',6,6'-Tetranitro-4,4'-azoxytoluene; 2-Amino-5-hydroxyl-4-hydroxylamino-6-nitrotoluene; 4-Acetamido-2-amino-6-nitrotoluene; 4-Methyl-5-nitrocatechol; 2-Hydroxy-5-methylquinone; 2,4,5-Trihydroxytoluene; cis,cis-2,4-Dihydroxy-5-methyl-6-oxo-2,4-hexadienoate; 4-Amino-2-nitrotoluene

Related pathways:
  Valine, leucine and isoleucine degradation; Toluene degradation
